L-ascorbate biosynthesis in Streptomyces chartreusis

Class: Cofactor biosynthesis. Proteins placed by automatic annotation (unreviewed entries).

Other members. Genes: HUT05_12850 (A0A7H8T3T3)
